Urate degradation in Burkholderia singularis

Class: Purine metabolism. Proteins placed by automatic annotation (unreviewed entries).

Sub-pathway: (S)-allantoin from urate
Step 3 of 3: 2-oxo-4-hydroxy-4-carboxy-5-ureidoimidazoline decarboxylase (EC 4.1.1.97). Genes: WS67_04950 (A0A124P9T3)
  5-hydroxy-2-oxo-4-ureido-2,5-dihydro-1H-imidazole-5-carboxylate + H(+) = (S)-allantoin + CO2 [RHEA:26301]

Not placed at a step:
Other members. Genes: WS67_22995 (A0A103DVM1), WS67_14975 (A0A103E2I6), WS67_06415 (A0A103E4V0), WS67_07270 (A0A103E5T1), WS67_01995 (A0A118DM92), WS67_07290 (A0A118DPR3), WS67_07295 (A0A118DPY9), WS67_08440 (A0A118DQ19), WS67_03765 (A0A118DQJ5)
